# Glycerolipid metabolism - Vibrio antiquarius
KEGG pathway vex00561
Organism: Vibrio antiquarius (Prokaryotes > Bacteria > other Gammaproteobacteria > Vibrio)
Projected from a reference pathway through KEGG orthologs, so not all of it need apply to this organism.
Class: Metabolism > Lipid metabolism

Acylglycerol degradation (module M00098, partly present)
(1) Triacylglycerol => 1,2-Diacyl-sn-glycerol. Triacylglycerol + H2O <=> 1,2-Diacyl-sn-glycerol + Fatty acid (R02250, EC 3.1.1.3). Catalysed by triacylglycerol lipase: VEA_003806, VEA_004314.
(2) 1,2-Diacyl-sn-glycerol => 1-Acylglycerol. 1,2-Diacyl-sn-glycerol + H2O <=> 1-Acylglycerol + Fatty acid (R02687, EC 3.1.1.3). Catalysed by triacylglycerol lipase: VEA_003806, VEA_004314.
(3) 1-Acylglycerol => Glycerol. Reaction R01351. No gene is listed for this step.

Further reactions
sn-Glycerol 3-phosphate => 1-Acyl-sn-glycerol 3-phosphate. sn-Glycerol 3-phosphate + Acyl-CoA <=> 1-Acyl-sn-glycerol 3-phosphate + CoA (R00851, EC 2.3.1.15). Catalysed by glycerol-3-phosphate O-acyltransferase: VEA_002147.
1-Acyl-sn-glycerol 3-phosphate => Phosphatidate. Phosphatidate + CoA <=> 1-Acyl-sn-glycerol 3-phosphate + Acyl-CoA (R02241, EC 2.3.1.51). Catalysed by 1-acyl-sn-glycerol-3-phosphate acyltransferase: VEA_002416.
Glycerol => sn-Glycerol 3-phosphate. ATP + Glycerol <=> ADP + sn-Glycerol 3-phosphate (R00847, EC 2.7.1.30). Catalysed by glycerol kinase: VEA_002675.
Acyl phosphate + sn-Glycerol 3-phosphate => 1-Acyl-sn-glycerol 3-phosphate. Acyl phosphate + sn-Glycerol 3-phosphate <=> 1-Acyl-sn-glycerol 3-phosphate + Orthophosphate (R12241, EC 2.3.1.275). Catalysed by acyl phosphate:glycerol-3-phosphate acyltransferase: VEA_001618.
1,2-Diacyl-sn-glycerol => Phosphatidate. ATP + 1,2-Diacyl-sn-glycerol <=> ADP + Phosphatidate (R02240, EC 2.7.1.107). Catalysed by diacylglycerol kinase (ATP): VEA_000582, VEA_001810.
Digalactosyl-diacylglycerol => 1,2-Diacyl-3-beta-D-galactosyl-sn-glycerol. Digalactosyl-diacylglycerol + H2O <=> 1,2-Diacyl-3-beta-D-galactosyl-sn-glycerol + D-Galactose (R04470, EC 3.2.1.22). Catalysed by alpha-galactosidase: VEA_003824.
Glycerol <=> Glycerone. Glycerol + NAD+ <=> Glycerone + NADH + H+ (R01034, EC 1.1.1.6). Catalysed by glycerol dehydrogenase: VEA_001639.
Glycerone => Glycerone phosphate. Phosphoenolpyruvate + Glycerone <=> Pyruvate + Glycerone phosphate (R01012, EC 2.7.1.121). Catalysed by phosphoenolpyruvate---glycerone phosphotransferase subunit DhaK: VEA_001638; phosphoenolpyruvate---glycerone phosphotransferase subunit DhaL: VEA_001637.
D-Glyceraldehyde <=> D-Glycerate. D-Glyceraldehyde + NAD+ + H2O <=> D-Glycerate + NADH + H+ (R01752, EC 1.2.1.3). Catalysed by aldehyde dehydrogenase (NAD+): VEA_001293.
D-Glycerate => 2-Phospho-D-glycerate. D-Glycerate + ATP <=> 2-Phospho-D-glycerate + ADP (R08572, EC 2.7.1.165). Catalysed by glycerate 2-kinase: VEA_000882.
Acyl-[acyl-carrier protein] => Acyl phosphate. Acyl-[acyl-carrier protein] + Orthophosphate <=> Acyl phosphate + Acyl-carrier protein (R12240, EC 2.3.1.274). Catalysed by phosphate acyltransferase: VEA_002993.

Compounds on the reference map, across all species
UDP-glucose; Acyl-CoA; sn-Glycerol 3-phosphate; D-Glucose 1-phosphate; Glycerone phosphate; Glycerol; Fatty acid; Acyl-[acyl-carrier protein]; Glycerone; 3-Phospho-D-glycerate; D-Glycerate; Phosphatidate; Triacylglycerol; D-Glyceraldehyde; 2-Phospho-D-glycerate; 1,2-Diacyl-sn-glycerol; 1-Acyl-sn-glycerol 3-phosphate; 3-Hydroxypropanal; 1-Acylglycerol; Acyl phosphate; Propane-1,3-diol; 1,2-Diacyl-3-beta-D-galactosyl-sn-glycerol; 3-D-Glucosyl-1,2-diacylglycerol; 2-Acyl-3-O-(beta-D-galactosyl)-sn-glycerol; 1,2-Diacyl-3-[3-(alpha-D-N-acetylneuraminyl)-beta-D-galactosyl]-sn-glycerol; 3-beta-D-Galactosyl-sn-glycerol; Digalactosyl-diacylglycerol; Acyl1-monogalactosyl-diacylglycerol; Diglucosyldiacylglycerol; Glycerophosphoglycoglycerolipid; Lipoteichoic acid; 1,2-Diacyl-3-alpha-D-glucosyl-sn-glycerol; alpha-Kojibiosyldiacylglycerol; UDP-6-sulfoquinovose; Sulfoquinovosyldiacylglycerol; Glycerophosphoglycoglycerolipid; Lipoteichoic acid; 1,2-Diacyl-3-O-[beta-D-galactosyl-(1->6)-beta-D-galactosyl]-sn-glycerol

Related pathways
Glycolysis / Gluconeogenesis; Fatty acid degradation; Glycerophospholipid metabolism
